# Galactose metabolism - Vibrio gazogenes
KEGG pathway vga00052
Organism: Vibrio gazogenes (Prokaryotes > Bacteria > other Gammaproteobacteria > Vibrio)
Projected from a reference pathway through KEGG orthologs, so not all of it need apply to this organism.
Class: Metabolism > Carbohydrate metabolism

[Galactose degradation, Leloir pathway, galactose => alpha-D-glucose-1P (module M00632, complete in this genome)]
1. D-Galactose <=> alpha-D-Galactose (R10619, EC 5.1.3.3). Catalysed by aldose 1-epimerase: galM (BSQ33_18435).
2. alpha-D-Galactose => alpha-D-Galactose 1-phosphate. ATP + alpha-D-Galactose <=> ADP + alpha-D-Galactose 1-phosphate (R01092, EC 2.7.1.6). Catalysed by galactokinase: BSQ33_01295, BSQ33_18440.
3. alpha-D-Galactose 1-phosphate + UDP-glucose <=> UDP-alpha-D-galactose + D-Glucose 1-phosphate. UDP-glucose + alpha-D-Galactose 1-phosphate <=> D-Glucose 1-phosphate + UDP-alpha-D-galactose (R00955, EC 2.7.7.12). Catalysed by UDPglucose--hexose-1-phosphate uridylyltransferase: BSQ33_01300, BSQ33_18445.
4. UDP-alpha-D-galactose <=> UDP-glucose. UDP-glucose <=> UDP-alpha-D-galactose (R00291, EC 5.1.3.2). Catalysed by UDP-glucose 4-epimerase: BSQ33_01305, BSQ33_09505, BSQ33_09510, BSQ33_16710.

[Further reactions]
  UDP-alpha-D-galactose <=> UDP-alpha-D-galactofuranose (R00505, EC 5.4.99.9). Catalysed by UDP-galactopyranose mutase: BSQ33_09490.
  D-Tagatose 6-phosphate <=> D-Tagatose 1,6-bisphosphate. D-Tagatose 6-phosphate + ATP <=> D-Tagatose 1,6-bisphosphate + ADP (R03236, EC 2.7.1.11). Catalysed by 6-phosphofructokinase 1: BSQ33_13160, BSQ33_10085.
  D-Tagatose 6-phosphate <=> D-Tagatose 1,6-bisphosphate. CTP + D-Tagatose 6-phosphate <=> CDP + D-Tagatose 1,6-bisphosphate (R03237, EC 2.7.1.11). Catalysed by 6-phosphofructokinase 1: BSQ33_13160, BSQ33_10085.
  D-Tagatose 6-phosphate <=> D-Tagatose 1,6-bisphosphate. UTP + D-Tagatose 6-phosphate <=> UDP + D-Tagatose 1,6-bisphosphate (R03238, EC 2.7.1.11). Catalysed by 6-phosphofructokinase 1: BSQ33_13160, BSQ33_10085.
  D-Tagatose 6-phosphate <=> D-Tagatose 1,6-bisphosphate. ITP + D-Tagatose 6-phosphate <=> IDP + D-Tagatose 1,6-bisphosphate (R03239, EC 2.7.1.11). Catalysed by 6-phosphofructokinase 1: BSQ33_13160, BSQ33_10085.
  Lactose => alpha-D-Glucose + D-Galactose. Lactose + H2O <=> alpha-D-Glucose + D-Galactose (R01678, EC 3.2.1.23). Catalysed by beta-galactosidase: lacZ (BSQ33_21100).
  alpha-D-Glucose <=> alpha-D-Glucose 6-phosphate. ATP + alpha-D-Glucose <=> ADP + alpha-D-Glucose 6-phosphate (R01786, EC 2.7.1.2). Catalysed by glucokinase: BSQ33_01985.
  Galactan => D-Galactose. Galactan + H2O <=> D-Galactose + Galactan (R01105, EC 3.2.1.23). Catalysed by beta-galactosidase: lacZ; beta-galactosidase: BSQ33_01320.
  alpha-D-Galactosyl-(1->3)-1D-myo-inositol <=> D-Galactose + myo-Inositol. alpha-D-Galactosyl-(1->3)-1D-myo-inositol + H2O <=> myo-Inositol + D-Galactose (R01194, EC 3.2.1.22). Catalysed by alpha-galactosidase: BSQ33_17320.
  Raffinose => Sucrose. Raffinose + H2O <=> D-Galactose + Sucrose (R01103, EC 3.2.1.22). Catalysed by alpha-galactosidase: BSQ33_17320.
  Sucrose => D-Glucose + D-Fructose. Sucrose + H2O <=> D-Fructose + D-Glucose (R00801, EC 3.2.1.20, 3.2.1.26). Catalysed by alpha-glucosidase: BSQ33_06575; beta-fructofuranosidase: BSQ33_02890.
  Raffinose => Melibiose. Raffinose + H2O <=> Melibiose + D-Fructose (R02410, EC 3.2.1.26). Catalysed by beta-fructofuranosidase: BSQ33_02890.
  Melibiose => D-Galactose + D-Glucose. Melibiose + H2O <=> D-Galactose + D-Glucose (R01101, EC 3.2.1.22). Catalysed by alpha-galactosidase: BSQ33_17320.
  Stachyose => D-Galactose + Raffinose. Stachyose + H2O <=> Raffinose + D-Galactose (R03634, EC 3.2.1.22). Catalysed by alpha-galactosidase: BSQ33_17320.
  Stachyose => D-Gal alpha 1->6D-Gal alpha 1->6D-Glucose. Stachyose + H2O <=> D-Gal alpha 1->6D-Gal alpha 1->6D-Glucose + D-Fructose (R03635, EC 3.2.1.26). Catalysed by beta-fructofuranosidase: BSQ33_02890.
  D-Gal alpha 1->6D-Gal alpha 1->6D-Glucose => Melibiose + D-Galactose. D-Gal alpha 1->6D-Gal alpha 1->6D-Glucose + H2O <=> D-Galactose + Melibiose (R05549, EC 3.2.1.22). Catalysed by alpha-galactosidase: BSQ33_17320.
  D-Glucose 1-phosphate <=> UDP-glucose. UTP + D-Glucose 1-phosphate <=> Diphosphate + UDP-glucose (R00289, EC 2.7.7.9). Catalysed by UTP--glucose-1-phosphate uridylyltransferase: BSQ33_06815.
  D-Glucose 1-phosphate <=> alpha-D-Glucose 6-phosphate (R00959, EC 5.4.2.2). Catalysed by phosphoglucomutase: BSQ33_03965.
  3-beta-D-Galactosyl-sn-glycerol <=> Glycerol + D-Galactose. 3-beta-D-Galactosyl-sn-glycerol + H2O <=> D-Galactose + Glycerol (R01104, EC 3.2.1.22). Catalysed by alpha-galactosidase: BSQ33_17320.
  Epimelibiose <=> D-Mannose + D-Galactose. Epimelibiose + H2O <=> D-Mannose + D-Galactose (R01329, EC 3.2.1.22). Catalysed by alpha-galactosidase: BSQ33_17320.
  Melibiitol <=> D-Sorbitol + D-Galactose. Melibiitol + H2O <=> D-Sorbitol + D-Galactose (R02926, EC 3.2.1.22). Catalysed by alpha-galactosidase: BSQ33_17320.

[Modules complete in this genome]
  Galactose degradation, Leloir pathway, galactose => alpha-D-glucose-1P (M00632)
  UDP-Gal biosynthesis, Gal => UDP-Gal (M00554)
  UDP-Galf biosynthesis, UDP-Glc => UDP-Galf (M01004)
